Transport, Outer Membrane in Nocardia cyriacigeorgica GUH 2
Subsystem of EMBL GEMs Nocardia cyriacigeorgica GUH 2, a genome-scale metabolic model of Nocardia cyriacigeorgica GUH 2. It holds 8 reactions.
The model file names no subsystems; reactions are grouped by the subsystem or pathway that their identifiers have in BiGG, VMH, KEGG or MetaCyc, so a group may be only a fragment of its pathway.

reaction | equation | compartment | EC | gene rule | PMID
ADNtex: Adenosine transport via diffusion (extracellular to periplasm) | Adenosine [extracellular space] <=> Adenosine [periplasm] | several | - | - | -
ASO4tex: Arsenate transporter (extracellular to periplasm) | Arsenate [extracellular space] <=> Arsenate [periplasm] | several | - | - | -
DADNtex: Deoxyadenosine transport via diffusion (extracellular to periplasm) | Deoxyadenosine [extracellular space] <=> Deoxyadenosine [periplasm] | several | - | - | -
DCYTtex: Deoxycytidine transport via diffusion (extracellular to periplasm) | Deoxycytidine [extracellular space] <=> Deoxycytidine [periplasm] | several | - | - | -
HPAtex: 4-hydroxyphenylacetate transport via diffusion (extracellular to periplasm) | 4-Hydroxyphenylacetate [extracellular space] <=> 4-Hydroxyphenylacetate [periplasm] | several | - | - | -
INStex: Inosine transport via diffusion (extracellular to periplasm) | Inosine [extracellular space] <=> Inosine [periplasm] | several | - | - | -
PHEMEtiex: Protoheme transport irreversible out via diffusion (periplasm to extracellular) | Protoheme [periplasm] => Protoheme [extracellular space] | several | - | - | -
URItex: Uridine transport via diffusion (extracellular to periplasm) | Uridine [extracellular space] <=> Uridine [periplasm] | several | - | - | -